Thymidylate biosynthesis in Candidatus Nitrosocaldus islandicus

Genome GCF_002906215.1 (Nitrososphaerota); 5 of 7 orthologous groups present.

- NrdD, Anaerobic ribonucleoside-triphosphate reductase (COG1328; EC 1.1.98.6): CRG89_RS00345 (WP_158648635.1, 686 aa), CRG89_RS00350 (WP_103286420.1, 887 aa)
- Dcd, dCTP deaminase (COG0717; EC 3.5.4.13): CRG89_RS05400 (WP_103287284.1, 176 aa)
- Dut2, Dimeric dUTPase (COG4508; EC 3.6.1.23): CRG89_RS00865 (WP_197706631.1, 112 aa)
- ThyX, Thymidylate synthase, FAD-dependent (COG1351; EC 2.1.1.148): CRG89_RS06950 (WP_197706690.1, 547 aa)
- Tmk, Thymidylate kinase (COG0125; EC 2.7.4.9): CRG89_RS00695 (WP_103286481.1, 197 aa), CRG89_RS06215 (WP_103287426.1, 223 aa)
Not found in this genome: Dut (COG0756), ThyA (COG0207)
